One subsystem of 9838 (GEMsforTrophicLevels), a genome-scale metabolic model of Camelus dromedarius: 4155 reactions and 588 genes (part 2 of 20).

151. Transport of Linoleyl Carnitine, Diffusion
   linoleic-carnitine [cytosol] <-> linoleic-carnitine [extracellular]

152. Transport of Linoleyl Carnitine
   linoleic-carnitine [extracellular] <-> linoleic-carnitine [cytosol]

153. Facilitated Diffusion
   L-carnitine [cytosol] + arachidonyl-carnitine [peroxisome] -> arachidonyl-carnitine [cytosol] + L-carnitine [peroxisome]
   Evidence: PMID 14598172, 1735445, 18406340, 1988962, 2351134, 2355017, 6361812, 7892212, 8132483

154. Utilized Transport
   L-carnitine [endoplasmic reticulum] + oleate [cytosol] <-> L-carnitine [cytosol] + oleate [endoplasmic reticulum]
   Evidence: PMID 17466261

155. Utilized Transport
   L-carnitine [endoplasmic reticulum] + stearidonic acid [cytosol] <-> L-carnitine [cytosol] + stearidonic acid [endoplasmic reticulum]
   Evidence: PMID 17466261

156. Utilized Transport
   L-carnitine [endoplasmic reticulum] + linoleate [cytosol] <-> L-carnitine [cytosol] + linoleate [endoplasmic reticulum]
   Evidence: PMID 17466261

157. Utilized Transport
   gamma-linolenate [endoplasmic reticulum] + L-carnitine [cytosol] -> gamma-linolenate [cytosol] + L-carnitine [endoplasmic reticulum]
   Evidence: PMID 17466261

158. HMR_0403
   ATP [cytosol] + gamma-linolenate [cytosol] + H2O [cytosol] -> ADP [cytosol] + gamma-linolenate [extracellular] + H+ [cytosol] + Pi [cytosol]
   Genes: ABCA1
   Evidence: PMID 16858612

159. HMR_0400
   gamma-linolenate [extracellular] -> gamma-linolenate [cytosol]
   Genes: FABP7 or SLC27A6 or FABP2 or SLC27A4 or FABP6 or LOC105104178 or ENSCDRG00005013605 or SLC27A1 or FABP5 or FABP9 or LOC105088519 or FABP3 or SLC27A3 or ENSCDRG00005019009 or ENSCDRG00005019161 or ENSCDRG00005019185
   Evidence: PMID 12883891, 12856180, 11023036, 1554704, 18021224, 4553030, 793184, 8725559, 8781017, 12739169

160. Utilized Transport
   L-carnitine [endoplasmic reticulum] + palmitolate [cytosol] <-> L-carnitine [cytosol] + palmitolate [endoplasmic reticulum]
   Evidence: PMID 17466261

161. Utilized Transport
   L-carnitine [cytosol] + linolenate [endoplasmic reticulum] -> L-carnitine [endoplasmic reticulum] + linolenate [cytosol]
   Evidence: PMID 17466261

162. HMR_0351
   ATP [cytosol] + H2O [cytosol] + linolenate [cytosol] -> ADP [cytosol] + H+ [cytosol] + linolenate [extracellular] + Pi [cytosol]
   Genes: ABCA1
   Evidence: PMID 16858612

163. HMR_0348
   linolenate [extracellular] -> linolenate [cytosol]
   Genes: FABP7 or SLC27A6 or FABP2 or SLC27A4 or FABP6 or LOC105104178 or ENSCDRG00005013605 or SLC27A1 or FABP5 or FABP9 or LOC105088519 or FABP3 or SLC27A3 or ENSCDRG00005019009 or ENSCDRG00005019161 or ENSCDRG00005019185
   Evidence: PMID 12883891, 12856180, 11023036, 1554704, 18021224, 4553030, 793184, 8725559, 8781017, 12739169

164. Utilized Transport
   dihomo-gamma-linolenate [endoplasmic reticulum] + L-carnitine [cytosol] -> dihomo-gamma-linolenate [cytosol] + L-carnitine [endoplasmic reticulum]
   Evidence: PMID 17466261

165. HMR_0407
   ATP [cytosol] + dihomo-gamma-linolenate [cytosol] + H2O [cytosol] -> ADP [cytosol] + dihomo-gamma-linolenate [extracellular] + H+ [cytosol] + Pi [cytosol]
   Genes: ABCA1
   Evidence: PMID 16858612

166. HMR_0404
   dihomo-gamma-linolenate [extracellular] -> dihomo-gamma-linolenate [cytosol]
   Genes: FABP7 or SLC27A6 or FABP2 or SLC27A4 or FABP6 or LOC105104178 or ENSCDRG00005013605 or SLC27A1 or FABP5 or FABP9 or LOC105088519 or FABP3 or SLC27A3 or ENSCDRG00005019009 or ENSCDRG00005019161 or ENSCDRG00005019185
   Evidence: PMID 12856180, 12883891, 11023036, 1554704, 18021224, 4553030, 793184, 8725559, 8781017, 12739169

167. Transport of Hexadecenoate (N-C16:1) via Carnitine Antiport, EC 2.7.8.27
   L-carnitine [extracellular] + palmitolate [cytosol] <-> L-carnitine [cytosol] + palmitolate [extracellular]
   Evidence: PMID 22041191

168. HMR_0225
   palmitolate [extracellular] -> palmitolate [cytosol]
   Genes: FABP7 or SLC27A6 or FABP2 or SLC27A4 or FABP6 or LOC105104178 or ENSCDRG00005013605 or SLC27A1 or FABP5 or FABP9 or LOC105088519 or FABP3 or SLC27A3 or ENSCDRG00005019009 or ENSCDRG00005019161 or ENSCDRG00005019185
   Evidence: PMID 12856180, 12883891, 11023036, 1554704, 18021224, 4553030, 793184, 8725559, 8781017, 12739169

169. HMR_0231
   ATP [cytosol] + H2O [cytosol] + palmitolate [cytosol] -> ADP [cytosol] + H+ [cytosol] + palmitolate [extracellular] + Pi [cytosol]
   Genes: ABCA1
   Evidence: PMID 16858612

170. Transport of Octadecenoyl Coeznyme A into the Enterocytes
   2 oleate [cytosol] <-> 2 oleate [endoplasmic reticulum]
   Genes: LOC105104178 or ENSCDRG00005013605
   Evidence: PMID 9555061, 9054409, 9082452

171. Palmitate Er Export
   palmitate [endoplasmic reticulum] -> palmitate [cytosol]

172. HMR_0224
   ATP [cytosol] + H2O [cytosol] + palmitate [cytosol] -> ADP [cytosol] + H+ [cytosol] + palmitate [extracellular] + Pi [cytosol]
   Genes: ABCA1
   Evidence: PMID 16858612

173. HMR_0216
   palmitate [extracellular] -> palmitate [cytosol]
   Genes: FABP7 or SLC27A6 or FABP2 or SLC27A4 or FABP6 or LOC105104178 or ENSCDRG00005013605 or SLC27A1 or FABP5 or FABP9 or LOC105088519 or FABP3 or SLC27A3 or ENSCDRG00005019009 or ENSCDRG00005019161 or ENSCDRG00005019185
   Evidence: PMID 12883891, 12856180, 11023036, 1554704, 18021224, 4553030, 793184, 8725559, 8781017, 12739169

174. ATP-Binding Cassette (ABC) Tcdb:3.A.1.203.3
   ATP [cytosol] + H2O [cytosol] + palmitate [cytosol] -> ADP [cytosol] + H+ [cytosol] + palmitate [peroxisome] + Pi [cytosol]
   Genes: ABCD1
   Evidence: PMID 18619829

175. HMR_9678
   palmitate [peroxisome] -> palmitate [cytosol]

176. HMR_8939, EC 6.2.1.-
   Na+ [extracellular] + palmitate [extracellular] -> Na+ [cytosol] + palmitate [cytosol]
   Genes: SLC27A6 or SLC27A4 or SLC27A1 or SLC27A3

177. Transport of Hexadecanoate, EC 6.2.1.3
   ATP [cytosol] + CoA [cytosol] + palmitate [extracellular] -> AMP [cytosol] + palmitoyl-CoA [cytosol] + PPi [cytosol]
   Genes: SLC27A4
   Evidence: PMID 10518211, 20086080, 12856180

178. HMR_3011
   ATP [cytosol] + H2O [cytosol] + palmitoyl-CoA [cytosol] -> ADP [cytosol] + H+ [cytosol] + palmitoyl-CoA [peroxisome] + Pi [cytosol]
   Genes: IDH3G or SSR4 or PDZD4 or L1CAM or ENSCDRG00005020708 or PNCK or SLC6A8 or BCAP31 or ABCD1 or SRPK3
   Evidence: PMID 18619829

179. Fatty Acid Intracellular Transport
   palmitoyl-CoA [cytosol] <-> palmitoyl-CoA [peroxisome]

180. Transport of Palmitoyl Coenzyme A
   2 palmitoyl-CoA [cytosol] <-> 2 palmitoyl-CoA [endoplasmic reticulum]
   Genes: LOC105104178 or ENSCDRG00005013605
   Evidence: PMID 9555061, 9054409, 9082452

181. ATP-Binding Cassette (ABC) Tcdb:3.A.1.203.3
   arachidonate [cytosol] + ATP [cytosol] + H2O [cytosol] -> ADP [cytosol] + arachidonate [peroxisome] + H+ [cytosol] + Pi [cytosol]
   Genes: ABCD1
   Evidence: PMID 18619829

182. HMR_6214
   GSH [cytosol] + HCO3- [cytosol] + noradrenaline [extracellular] <-> GSH [extracellular] + HCO3- [extracellular] + noradrenaline [cytosol]
   Genes: LOC105096489 and SLCO1A2
   Evidence: PMID 14579113

183. HMR_6215
   GSH [cytosol] + HCO3- [cytosol] + serotonin [extracellular] <-> GSH [extracellular] + HCO3- [extracellular] + serotonin [cytosol]
   Genes: LOC105096489 and SLCO1A2
   Evidence: PMID 14579113

184. HMR_6219
   GSH [cytosol] + HCO3- [cytosol] + LTD4 [extracellular] <-> GSH [extracellular] + HCO3- [extracellular] + LTD4 [cytosol]
   Genes: SLCO2A1
   Evidence: PMID 11076394, 11076396, 14579113

185. HMR_6220
   20-hydroxy-arachidonate [cytosol] + GSH [extracellular] + HCO3- [extracellular] <-> 20-hydroxy-arachidonate [extracellular] + GSH [cytosol] + HCO3- [cytosol]
   Genes: SLCO2A1
   Evidence: PMID 11076394, 11076396, 14579113

186. HMR_6142
   20-hydroxy-arachidonate [cytosol] + glutathionyl-leukotriene C4 [extracellular] + HCO3- [extracellular] <-> 20-hydroxy-arachidonate [extracellular] + glutathionyl-leukotriene C4 [cytosol] + HCO3- [cytosol]
   Genes: LOC105096489
   Evidence: PMID 14579113, 11076396

187. HMR_6143
   20-hydroxy-arachidonate [cytosol] + HCO3- [extracellular] + S-glutathionyl-2-4-dinitrobenzene [extracellular] <-> 20-hydroxy-arachidonate [extracellular] + HCO3- [cytosol] + S-glutathionyl-2-4-dinitrobenzene [cytosol]
   Genes: LOC105096489
   Evidence: PMID 14579113, 11076396

188. HMR_6144
   20-hydroxy-arachidonate [cytosol] + HCO3- [extracellular] + S-glutathionyl-ethacrynic acid [extracellular] <-> 20-hydroxy-arachidonate [extracellular] + HCO3- [cytosol] + S-glutathionyl-ethacrynic acid [cytosol]
   Genes: LOC105096489
   Evidence: PMID 14579113, 11076396

189. HMR_6252
   20-hydroxy-arachidonate [cytosol] <-> 20-hydroxy-arachidonate [extracellular]
   Evidence: PMID 12883891, 12856180, 11023036, 1554704, 18021224, 4553030, 793184, 8725559, 8781017, 12739169

190. HMR_1878
   HCO3- [cytosol] + taurocholate [extracellular] -> HCO3- [extracellular] + taurocholate [cytosol]
   Genes: SLCO4A1 or LOC105096489 or SLCO1A2

191. HMR_6112
   HCO3- [cytosol] + S-glutathionyl-2-4-dinitrobenzene [cytosol] + thyroxine [extracellular] <-> HCO3- [extracellular] + S-glutathionyl-2-4-dinitrobenzene [extracellular] + thyroxine [cytosol]
   Genes: LOC105096489 and SLCO1A2
   Evidence: PMID 14579113, 11076396

192. HMR_6113
   HCO3- [cytosol] + S-glutathionyl-ethacrynic acid [cytosol] + thyroxine [extracellular] <-> HCO3- [extracellular] + S-glutathionyl-ethacrynic acid [extracellular] + thyroxine [cytosol]
   Genes: LOC105096489 and SLCO1A2
   Evidence: PMID 14579113, 11076396

193. HMR_6115
   HCO3- [cytosol] + S-glutathionyl-2-4-dinitrobenzene [cytosol] + triiodothyronine [extracellular] <-> HCO3- [extracellular] + S-glutathionyl-2-4-dinitrobenzene [extracellular] + triiodothyronine [cytosol]
   Genes: LOC105096489 and SLCO1A2
   Evidence: PMID 14579113, 11076396

194. HMR_6116
   HCO3- [cytosol] + S-glutathionyl-ethacrynic acid [cytosol] + triiodothyronine [extracellular] <-> HCO3- [extracellular] + S-glutathionyl-ethacrynic acid [extracellular] + triiodothyronine [cytosol]
   Genes: LOC105096489 and SLCO1A2
   Evidence: PMID 14579113, 11076396

195. HMR_6118
   HCO3- [cytosol] + reverse triiodthyronine [extracellular] + S-glutathionyl-2-4-dinitrobenzene [cytosol] <-> HCO3- [extracellular] + reverse triiodthyronine [cytosol] + S-glutathionyl-2-4-dinitrobenzene [extracellular]
   Genes: LOC105096489 and SLCO1A2
   Evidence: PMID 14579113, 11076396

196. HMR_6119
   HCO3- [cytosol] + reverse triiodthyronine [extracellular] + S-glutathionyl-ethacrynic acid [cytosol] <-> HCO3- [extracellular] + reverse triiodthyronine [cytosol] + S-glutathionyl-ethacrynic acid [extracellular]
   Genes: LOC105096489 and SLCO1A2
   Evidence: PMID 14579113, 11076396

197. HMR_6121
   HCO3- [cytosol] + prostaglandin E2 [extracellular] + S-glutathionyl-2-4-dinitrobenzene [cytosol] <-> HCO3- [extracellular] + prostaglandin E2 [cytosol] + S-glutathionyl-2-4-dinitrobenzene [extracellular]
   Genes: LOC105096489 and SLCO1A2
   Evidence: PMID 14579113, 11076396

198. HMR_6122
   HCO3- [cytosol] + prostaglandin E2 [extracellular] + S-glutathionyl-ethacrynic acid [cytosol] <-> HCO3- [extracellular] + prostaglandin E2 [cytosol] + S-glutathionyl-ethacrynic acid [extracellular]
   Genes: LOC105096489 and SLCO1A2
   Evidence: PMID 14579113, 11076396

199. HMR_6126
   glutathionyl-leukotriene C4 [cytosol] + HCO3- [cytosol] + leukotriene C4 [extracellular] <-> glutathionyl-leukotriene C4 [extracellular] + HCO3- [extracellular] + leukotriene C4 [cytosol]
   Genes: LOC105096489
   Evidence: PMID 14579113, 11076396

200. HMR_6130
   estrone 3-sulfate [extracellular] + glutathionyl-leukotriene C4 [cytosol] + HCO3- [cytosol] <-> estrone 3-sulfate [cytosol] + glutathionyl-leukotriene C4 [extracellular] + HCO3- [extracellular]
   Genes: LOC105096489
   Evidence: PMID 14579113, 11076396

201. HMR_6131
   estrone 3-sulfate [extracellular] + HCO3- [cytosol] + S-glutathionyl-2-4-dinitrobenzene [cytosol] <-> estrone 3-sulfate [cytosol] + HCO3- [extracellular] + S-glutathionyl-2-4-dinitrobenzene [extracellular]
   Genes: LOC105096489
   Evidence: PMID 14579113, 11076396

202. HMR_6132
   estrone 3-sulfate [extracellular] + HCO3- [cytosol] + S-glutathionyl-ethacrynic acid [cytosol] <-> estrone 3-sulfate [cytosol] + HCO3- [extracellular] + S-glutathionyl-ethacrynic acid [extracellular]
   Genes: LOC105096489
   Evidence: PMID 14579113, 11076396

203. HMR 7944
   estrone 3-sulfate [cytosol] <-> estrone 3-sulfate [endoplasmic reticulum]

204. Estrone-Sulphate Transport by ABCa11
   ATP [cytosol] + estrone 3-sulfate [cytosol] + H2O [cytosol] -> ADP [cytosol] + estrone 3-sulfate [extracellular] + H+ [cytosol] + Pi [cytosol]
   Genes: ABCC11

205. HMR_6129
   estrone 3-sulfate [extracellular] + HCO3- [cytosol] -> estrone 3-sulfate [cytosol] + HCO3- [extracellular]
   Genes: SLCO2B1 or SLCO4A1 or SLCO1C1 or LOC105096489 or SLCO1A2 or SLCO3A1

206. HMR_6127
   HCO3- [cytosol] + leukotriene C4 [extracellular] + S-glutathionyl-2-4-dinitrobenzene [cytosol] <-> HCO3- [extracellular] + leukotriene C4 [cytosol] + S-glutathionyl-2-4-dinitrobenzene [extracellular]
   Genes: LOC105096489
   Evidence: PMID 14579113, 11076396

207. HMR_6128
   HCO3- [cytosol] + leukotriene C4 [extracellular] + S-glutathionyl-ethacrynic acid [cytosol] <-> HCO3- [extracellular] + leukotriene C4 [cytosol] + S-glutathionyl-ethacrynic acid [extracellular]
   Genes: LOC105096489
   Evidence: PMID 14579113, 11076396

208. HMR_6133
   dehydroepiandrosterone sulfate [extracellular] + glutathionyl-leukotriene C4 [cytosol] + HCO3- [cytosol] <-> dehydroepiandrosterone sulfate [cytosol] + glutathionyl-leukotriene C4 [extracellular] + HCO3- [extracellular]
   Genes: LOC105096489
   Evidence: PMID 14579113, 11076396

209. HMR_6134
   dehydroepiandrosterone sulfate [extracellular] + HCO3- [cytosol] + S-glutathionyl-2-4-dinitrobenzene [cytosol] <-> dehydroepiandrosterone sulfate [cytosol] + HCO3- [extracellular] + S-glutathionyl-2-4-dinitrobenzene [extracellular]
   Genes: LOC105096489
   Evidence: PMID 14579113, 11076396

210. HMR_6135
   dehydroepiandrosterone sulfate [extracellular] + HCO3- [cytosol] + S-glutathionyl-ethacrynic acid [cytosol] <-> dehydroepiandrosterone sulfate [cytosol] + HCO3- [extracellular] + S-glutathionyl-ethacrynic acid [extracellular]
   Genes: LOC105096489
   Evidence: PMID 14579113, 11076396

211. HMR_7951
   dehydroepiandrosterone sulfate [cytosol] <-> dehydroepiandrosterone sulfate [endoplasmic reticulum]

212. Dhea Transport by ABCa11
   ATP [cytosol] + dehydroepiandrosterone sulfate [cytosol] + H2O [cytosol] -> ADP [cytosol] + dehydroepiandrosterone sulfate [extracellular] + H+ [cytosol] + Pi [cytosol]
   Genes: ABCC11

213. HMR_6249
   dehydroepiandrosterone sulfate [extracellular] -> dehydroepiandrosterone sulfate [cytosol]
   Genes: ABCC11 or SLCO2B1
   Evidence: PMID 12883891, 12856180, 11023036, 1554704, 18021224, 4553030, 793184, 8725559, 8781017, 12739169

214. HMR_8847
   dehydroepiandrosterone sulfate [extracellular] + HCO3- [cytosol] -> dehydroepiandrosterone sulfate [cytosol] + HCO3- [extracellular]
   Genes: SLCO2B1 or LOC105096489 or SLCO1A2

215. HMR_6139
   glutathionyl-leukotriene C4 [cytosol] + HCO3- [cytosol] + LTD4 [extracellular] <-> glutathionyl-leukotriene C4 [extracellular] + HCO3- [extracellular] + LTD4 [cytosol]
   Genes: LOC105096489
   Evidence: PMID 14579113, 11076396

216. HMR_6145
   glutathionyl-leukotriene C4 [cytosol] + HCO3- [cytosol] + thromboxane B2 [extracellular] <-> glutathionyl-leukotriene C4 [extracellular] + HCO3- [extracellular] + thromboxane B2 [cytosol]
   Genes: LOC105096489
   Evidence: PMID 14579113, 11076396

217. HMR_6148
   glutathionyl-leukotriene C4 [cytosol] + HCO3- [cytosol] + leukotriene A4 [extracellular] <-> glutathionyl-leukotriene C4 [extracellular] + HCO3- [extracellular] + leukotriene A4 [cytosol]
   Genes: LOC105096489
   Evidence: PMID 14579113, 11076396

218. HMR_6151
   glutathionyl-leukotriene C4 [cytosol] + HCO3- [cytosol] + leukotriene B4 [extracellular] <-> glutathionyl-leukotriene C4 [extracellular] + HCO3- [extracellular] + leukotriene B4 [cytosol]
   Genes: LOC105096489
   Evidence: PMID 14579113, 11076396

219. HMR_6154
   glutathionyl-leukotriene C4 [cytosol] + HCO3- [cytosol] + leukotriene E4 [extracellular] <-> glutathionyl-leukotriene C4 [extracellular] + HCO3- [extracellular] + leukotriene E4 [cytosol]
   Genes: LOC105096489
   Evidence: PMID 14579113, 11076396

220. HMR_6157
   glutathionyl-leukotriene C4 [cytosol] + HCO3- [cytosol] + leukotriene F4 [extracellular] <-> glutathionyl-leukotriene C4 [extracellular] + HCO3- [extracellular] + leukotriene F4 [cytosol]
   Genes: LOC105096489
   Evidence: PMID 14579113, 11076396

221. HMR_6163
   glutathionyl-leukotriene C4 [cytosol] + HCO3- [cytosol] + prostaglandin A1 [extracellular] <-> glutathionyl-leukotriene C4 [extracellular] + HCO3- [extracellular] + prostaglandin A1 [cytosol]
   Genes: LOC105096489
   Evidence: PMID 14579113, 11076396

222. HMR_6166
   glutathionyl-leukotriene C4 [cytosol] + HCO3- [cytosol] + prostaglandin A2 [extracellular] <-> glutathionyl-leukotriene C4 [extracellular] + HCO3- [extracellular] + prostaglandin A2 [cytosol]
   Genes: LOC105096489
   Evidence: PMID 14579113, 11076396

223. HMR_6169
   glutathionyl-leukotriene C4 [cytosol] + HCO3- [cytosol] + prostaglandin B1 [extracellular] <-> glutathionyl-leukotriene C4 [extracellular] + HCO3- [extracellular] + prostaglandin B1 [cytosol]
   Genes: LOC105096489
   Evidence: PMID 14579113, 11076396

224. HMR_6172
   glutathionyl-leukotriene C4 [cytosol] + HCO3- [cytosol] + prostaglandin B2 [extracellular] <-> glutathionyl-leukotriene C4 [extracellular] + HCO3- [extracellular] + prostaglandin B2 [cytosol]
   Genes: LOC105096489
   Evidence: PMID 14579113, 11076396

225. HMR_6175
   glutathionyl-leukotriene C4 [cytosol] + HCO3- [cytosol] + prostaglandin C1 [extracellular] <-> glutathionyl-leukotriene C4 [extracellular] + HCO3- [extracellular] + prostaglandin C1 [cytosol]
   Genes: LOC105096489
   Evidence: PMID 14579113, 11076396

226. HMR_6178
   glutathionyl-leukotriene C4 [cytosol] + HCO3- [cytosol] + prostaglandin C2 [extracellular] <-> glutathionyl-leukotriene C4 [extracellular] + HCO3- [extracellular] + prostaglandin C2 [cytosol]
   Genes: LOC105096489
   Evidence: PMID 14579113, 11076396

227. HMR_6181
   glutathionyl-leukotriene C4 [cytosol] + HCO3- [cytosol] + prostaglandin D1 [extracellular] <-> glutathionyl-leukotriene C4 [extracellular] + HCO3- [extracellular] + prostaglandin D1 [cytosol]
   Genes: LOC105096489
   Evidence: PMID 14579113, 11076396

228. HMR_6184
   glutathionyl-leukotriene C4 [cytosol] + HCO3- [cytosol] + prostaglandin D2 [extracellular] <-> glutathionyl-leukotriene C4 [extracellular] + HCO3- [extracellular] + prostaglandin D2 [cytosol]
   Genes: LOC105096489
   Evidence: PMID 14579113, 11076396

229. HMR_6187
   glutathionyl-leukotriene C4 [cytosol] + HCO3- [cytosol] + prostaglandin D3 [extracellular] <-> glutathionyl-leukotriene C4 [extracellular] + HCO3- [extracellular] + prostaglandin D3 [cytosol]
   Genes: LOC105096489
   Evidence: PMID 14579113, 11076396

230. HMR_6190
   glutathionyl-leukotriene C4 [cytosol] + HCO3- [cytosol] + prostaglandin E1 [extracellular] <-> glutathionyl-leukotriene C4 [extracellular] + HCO3- [extracellular] + prostaglandin E1 [cytosol]
   Genes: LOC105096489
   Evidence: PMID 14579113, 11076396

231. HMR_6193
   glutathionyl-leukotriene C4 [cytosol] + HCO3- [cytosol] + prostaglandin E3 [extracellular] <-> glutathionyl-leukotriene C4 [extracellular] + HCO3- [extracellular] + prostaglandin E3 [cytosol]
   Genes: LOC105096489
   Evidence: PMID 14579113, 11076396

232. HMR_6196
   glutathionyl-leukotriene C4 [cytosol] + HCO3- [cytosol] + prostaglandin F1alpha [extracellular] <-> glutathionyl-leukotriene C4 [extracellular] + HCO3- [extracellular] + prostaglandin F1alpha [cytosol]
   Genes: LOC105096489
   Evidence: PMID 14579113, 11076396

233. HMR_6199
   glutathionyl-leukotriene C4 [cytosol] + HCO3- [cytosol] + prostaglandin F2alpha [extracellular] <-> glutathionyl-leukotriene C4 [extracellular] + HCO3- [extracellular] + prostaglandin F2alpha [cytosol]
   Genes: LOC105096489
   Evidence: PMID 14579113, 11076396

234. HMR_6202
   glutathionyl-leukotriene C4 [cytosol] + HCO3- [cytosol] + prostaglandin F2beta [extracellular] <-> glutathionyl-leukotriene C4 [extracellular] + HCO3- [extracellular] + prostaglandin F2beta [cytosol]
   Genes: LOC105096489
   Evidence: PMID 14579113, 11076396

235. HMR_6205
   glutathionyl-leukotriene C4 [cytosol] + HCO3- [cytosol] + prostaglandin G2 [extracellular] <-> glutathionyl-leukotriene C4 [extracellular] + HCO3- [extracellular] + prostaglandin G2 [cytosol]
   Genes: LOC105096489
   Evidence: PMID 14579113, 11076396

236. HMR_6208
   glutathionyl-leukotriene C4 [cytosol] + HCO3- [cytosol] + prostaglandin H2 [extracellular] <-> glutathionyl-leukotriene C4 [extracellular] + HCO3- [extracellular] + prostaglandin H2 [cytosol]
   Genes: LOC105096489
   Evidence: PMID 14579113, 11076396

237. HMR_6211
   glutathionyl-leukotriene C4 [cytosol] + HCO3- [cytosol] + prostaglandin I2 [extracellular] <-> glutathionyl-leukotriene C4 [extracellular] + HCO3- [extracellular] + prostaglandin I2 [cytosol]
   Genes: LOC105096489
   Evidence: PMID 14579113, 11076396

238. HMR_6140
   HCO3- [cytosol] + LTD4 [extracellular] + S-glutathionyl-2-4-dinitrobenzene [cytosol] <-> HCO3- [extracellular] + LTD4 [cytosol] + S-glutathionyl-2-4-dinitrobenzene [extracellular]
   Genes: LOC105096489
   Evidence: PMID 14579113, 11076396

239. HMR_6141
   HCO3- [cytosol] + LTD4 [extracellular] + S-glutathionyl-ethacrynic acid [cytosol] <-> HCO3- [extracellular] + LTD4 [cytosol] + S-glutathionyl-ethacrynic acid [extracellular]
   Genes: LOC105096489
   Evidence: PMID 14579113, 11076396

240. HMR_6146
   HCO3- [cytosol] + S-glutathionyl-2-4-dinitrobenzene [cytosol] + thromboxane B2 [extracellular] <-> HCO3- [extracellular] + S-glutathionyl-2-4-dinitrobenzene [extracellular] + thromboxane B2 [cytosol]
   Genes: LOC105096489
   Evidence: PMID 14579113, 11076396

241. HMR_6147
   HCO3- [cytosol] + S-glutathionyl-ethacrynic acid [cytosol] + thromboxane B2 [extracellular] <-> HCO3- [extracellular] + S-glutathionyl-ethacrynic acid [extracellular] + thromboxane B2 [cytosol]
   Genes: LOC105096489
   Evidence: PMID 14579113, 11076396

242. HMR_6149
   HCO3- [cytosol] + leukotriene A4 [extracellular] + S-glutathionyl-2-4-dinitrobenzene [cytosol] <-> HCO3- [extracellular] + leukotriene A4 [cytosol] + S-glutathionyl-2-4-dinitrobenzene [extracellular]
   Genes: LOC105096489
   Evidence: PMID 14579113, 11076396

243. HMR_6150
   HCO3- [cytosol] + leukotriene A4 [extracellular] + S-glutathionyl-ethacrynic acid [cytosol] <-> HCO3- [extracellular] + leukotriene A4 [cytosol] + S-glutathionyl-ethacrynic acid [extracellular]
   Genes: LOC105096489
   Evidence: PMID 14579113, 11076396

244. HMR_6152
   HCO3- [cytosol] + leukotriene B4 [extracellular] + S-glutathionyl-2-4-dinitrobenzene [cytosol] <-> HCO3- [extracellular] + leukotriene B4 [cytosol] + S-glutathionyl-2-4-dinitrobenzene [extracellular]
   Genes: LOC105096489
   Evidence: PMID 14579113, 11076396

245. HMR_6153
   HCO3- [cytosol] + leukotriene B4 [extracellular] + S-glutathionyl-ethacrynic acid [cytosol] <-> HCO3- [extracellular] + leukotriene B4 [cytosol] + S-glutathionyl-ethacrynic acid [extracellular]
   Genes: LOC105096489
   Evidence: PMID 14579113, 11076396

246. HMR_6155
   HCO3- [cytosol] + leukotriene E4 [extracellular] + S-glutathionyl-2-4-dinitrobenzene [cytosol] <-> HCO3- [extracellular] + leukotriene E4 [cytosol] + S-glutathionyl-2-4-dinitrobenzene [extracellular]
   Genes: LOC105096489
   Evidence: PMID 14579113, 11076396

247. HMR_6156
   HCO3- [cytosol] + leukotriene E4 [extracellular] + S-glutathionyl-ethacrynic acid [cytosol] <-> HCO3- [extracellular] + leukotriene E4 [cytosol] + S-glutathionyl-ethacrynic acid [extracellular]
   Genes: LOC105096489
   Evidence: PMID 14579113, 11076396

248. HMR_6158
   HCO3- [cytosol] + leukotriene F4 [extracellular] + S-glutathionyl-2-4-dinitrobenzene [cytosol] <-> HCO3- [extracellular] + leukotriene F4 [cytosol] + S-glutathionyl-2-4-dinitrobenzene [extracellular]
   Genes: LOC105096489
   Evidence: PMID 14579113, 11076396

249. HMR_6159
   HCO3- [cytosol] + leukotriene F4 [extracellular] + S-glutathionyl-ethacrynic acid [cytosol] <-> HCO3- [extracellular] + leukotriene F4 [cytosol] + S-glutathionyl-ethacrynic acid [extracellular]
   Genes: LOC105096489
   Evidence: PMID 14579113, 11076396

250. HMR_6164
   HCO3- [cytosol] + prostaglandin A1 [extracellular] + S-glutathionyl-2-4-dinitrobenzene [cytosol] <-> HCO3- [extracellular] + prostaglandin A1 [cytosol] + S-glutathionyl-2-4-dinitrobenzene [extracellular]
   Genes: LOC105096489
   Evidence: PMID 14579113, 11076396

251. HMR_6165
   HCO3- [cytosol] + prostaglandin A1 [extracellular] + S-glutathionyl-ethacrynic acid [cytosol] <-> HCO3- [extracellular] + prostaglandin A1 [cytosol] + S-glutathionyl-ethacrynic acid [extracellular]
   Genes: LOC105096489
   Evidence: PMID 14579113, 11076396

252. HMR_6167
   HCO3- [cytosol] + prostaglandin A2 [extracellular] + S-glutathionyl-2-4-dinitrobenzene [cytosol] <-> HCO3- [extracellular] + prostaglandin A2 [cytosol] + S-glutathionyl-2-4-dinitrobenzene [extracellular]
   Genes: LOC105096489
   Evidence: PMID 14579113, 11076396

253. HMR_6168
   HCO3- [cytosol] + prostaglandin A2 [extracellular] + S-glutathionyl-ethacrynic acid [cytosol] <-> HCO3- [extracellular] + prostaglandin A2 [cytosol] + S-glutathionyl-ethacrynic acid [extracellular]
   Genes: LOC105096489
   Evidence: PMID 14579113, 11076396

254. HMR_6170
   HCO3- [cytosol] + prostaglandin B1 [extracellular] + S-glutathionyl-2-4-dinitrobenzene [cytosol] <-> HCO3- [extracellular] + prostaglandin B1 [cytosol] + S-glutathionyl-2-4-dinitrobenzene [extracellular]
   Genes: LOC105096489
   Evidence: PMID 14579113, 11076396

255. HMR_6171
   HCO3- [cytosol] + prostaglandin B1 [extracellular] + S-glutathionyl-ethacrynic acid [cytosol] <-> HCO3- [extracellular] + prostaglandin B1 [cytosol] + S-glutathionyl-ethacrynic acid [extracellular]
   Genes: LOC105096489
   Evidence: PMID 14579113, 11076396

256. HMR_6173
   HCO3- [cytosol] + prostaglandin B2 [extracellular] + S-glutathionyl-2-4-dinitrobenzene [cytosol] <-> HCO3- [extracellular] + prostaglandin B2 [cytosol] + S-glutathionyl-2-4-dinitrobenzene [extracellular]
   Genes: LOC105096489
   Evidence: PMID 14579113, 11076396

257. HMR_6174
   HCO3- [cytosol] + prostaglandin B2 [extracellular] + S-glutathionyl-ethacrynic acid [cytosol] <-> HCO3- [extracellular] + prostaglandin B2 [cytosol] + S-glutathionyl-ethacrynic acid [extracellular]
   Genes: LOC105096489
   Evidence: PMID 14579113, 11076396

258. HMR_6176
   HCO3- [cytosol] + prostaglandin C1 [extracellular] + S-glutathionyl-2-4-dinitrobenzene [cytosol] <-> HCO3- [extracellular] + prostaglandin C1 [cytosol] + S-glutathionyl-2-4-dinitrobenzene [extracellular]
   Genes: LOC105096489
   Evidence: PMID 14579113, 11076396

259. HMR_6177
   HCO3- [cytosol] + prostaglandin C1 [extracellular] + S-glutathionyl-ethacrynic acid [cytosol] <-> HCO3- [extracellular] + prostaglandin C1 [cytosol] + S-glutathionyl-ethacrynic acid [extracellular]
   Genes: LOC105096489
   Evidence: PMID 14579113, 11076396

260. HMR_6179
   HCO3- [cytosol] + prostaglandin C2 [extracellular] + S-glutathionyl-2-4-dinitrobenzene [cytosol] <-> HCO3- [extracellular] + prostaglandin C2 [cytosol] + S-glutathionyl-2-4-dinitrobenzene [extracellular]
   Genes: LOC105096489
   Evidence: PMID 14579113, 11076396

261. HMR_6180
   HCO3- [cytosol] + prostaglandin C2 [extracellular] + S-glutathionyl-ethacrynic acid [cytosol] <-> HCO3- [extracellular] + prostaglandin C2 [cytosol] + S-glutathionyl-ethacrynic acid [extracellular]
   Genes: LOC105096489
   Evidence: PMID 14579113, 11076396

262. HMR_6182
   HCO3- [cytosol] + prostaglandin D1 [extracellular] + S-glutathionyl-2-4-dinitrobenzene [cytosol] <-> HCO3- [extracellular] + prostaglandin D1 [cytosol] + S-glutathionyl-2-4-dinitrobenzene [extracellular]
   Genes: LOC105096489
   Evidence: PMID 14579113, 11076396

263. HMR_6183
   HCO3- [cytosol] + prostaglandin D1 [extracellular] + S-glutathionyl-ethacrynic acid [cytosol] <-> HCO3- [extracellular] + prostaglandin D1 [cytosol] + S-glutathionyl-ethacrynic acid [extracellular]
   Genes: LOC105096489
   Evidence: PMID 14579113, 11076396

264. HMR_6185
   HCO3- [cytosol] + prostaglandin D2 [extracellular] + S-glutathionyl-2-4-dinitrobenzene [cytosol] <-> HCO3- [extracellular] + prostaglandin D2 [cytosol] + S-glutathionyl-2-4-dinitrobenzene [extracellular]
   Genes: LOC105096489
   Evidence: PMID 14579113, 11076396

265. HMR_6186
   HCO3- [cytosol] + prostaglandin D2 [extracellular] + S-glutathionyl-ethacrynic acid [cytosol] <-> HCO3- [extracellular] + prostaglandin D2 [cytosol] + S-glutathionyl-ethacrynic acid [extracellular]
   Genes: LOC105096489
   Evidence: PMID 14579113, 11076396

266. HMR_6188
   HCO3- [cytosol] + prostaglandin D3 [extracellular] + S-glutathionyl-2-4-dinitrobenzene [cytosol] <-> HCO3- [extracellular] + prostaglandin D3 [cytosol] + S-glutathionyl-2-4-dinitrobenzene [extracellular]
   Genes: LOC105096489
   Evidence: PMID 14579113, 11076396

267. HMR_6189
   HCO3- [cytosol] + prostaglandin D3 [extracellular] + S-glutathionyl-ethacrynic acid [cytosol] <-> HCO3- [extracellular] + prostaglandin D3 [cytosol] + S-glutathionyl-ethacrynic acid [extracellular]
   Genes: LOC105096489
   Evidence: PMID 14579113, 11076396

268. HMR_6191
   HCO3- [cytosol] + prostaglandin E1 [extracellular] + S-glutathionyl-2-4-dinitrobenzene [cytosol] <-> HCO3- [extracellular] + prostaglandin E1 [cytosol] + S-glutathionyl-2-4-dinitrobenzene [extracellular]
   Genes: LOC105096489
   Evidence: PMID 14579113, 11076396

269. HMR_6192
   HCO3- [cytosol] + prostaglandin E1 [extracellular] + S-glutathionyl-ethacrynic acid [cytosol] <-> HCO3- [extracellular] + prostaglandin E1 [cytosol] + S-glutathionyl-ethacrynic acid [extracellular]
   Genes: LOC105096489
   Evidence: PMID 14579113, 11076396

270. HMR_6194
   HCO3- [cytosol] + prostaglandin E3 [extracellular] + S-glutathionyl-2-4-dinitrobenzene [cytosol] <-> HCO3- [extracellular] + prostaglandin E3 [cytosol] + S-glutathionyl-2-4-dinitrobenzene [extracellular]
   Genes: LOC105096489
   Evidence: PMID 14579113, 11076396

271. HMR_6195
   HCO3- [cytosol] + prostaglandin E3 [extracellular] + S-glutathionyl-ethacrynic acid [cytosol] <-> HCO3- [extracellular] + prostaglandin E3 [cytosol] + S-glutathionyl-ethacrynic acid [extracellular]
   Genes: LOC105096489
   Evidence: PMID 14579113, 11076396

272. HMR_6197
   HCO3- [cytosol] + prostaglandin F1alpha [extracellular] + S-glutathionyl-2-4-dinitrobenzene [cytosol] <-> HCO3- [extracellular] + prostaglandin F1alpha [cytosol] + S-glutathionyl-2-4-dinitrobenzene [extracellular]
   Genes: LOC105096489
   Evidence: PMID 14579113, 11076396

273. HMR_6198
   HCO3- [cytosol] + prostaglandin F1alpha [extracellular] + S-glutathionyl-ethacrynic acid [cytosol] <-> HCO3- [extracellular] + prostaglandin F1alpha [cytosol] + S-glutathionyl-ethacrynic acid [extracellular]
   Genes: LOC105096489
   Evidence: PMID 14579113, 11076396

274. HMR_6200
   HCO3- [cytosol] + prostaglandin F2alpha [extracellular] + S-glutathionyl-2-4-dinitrobenzene [cytosol] <-> HCO3- [extracellular] + prostaglandin F2alpha [cytosol] + S-glutathionyl-2-4-dinitrobenzene [extracellular]
   Genes: LOC105096489
   Evidence: PMID 14579113, 11076396

275. HMR_6201
   HCO3- [cytosol] + prostaglandin F2alpha [extracellular] + S-glutathionyl-ethacrynic acid [cytosol] <-> HCO3- [extracellular] + prostaglandin F2alpha [cytosol] + S-glutathionyl-ethacrynic acid [extracellular]
   Genes: LOC105096489
   Evidence: PMID 14579113, 11076396

276. HMR_6203
   HCO3- [cytosol] + prostaglandin F2beta [extracellular] + S-glutathionyl-2-4-dinitrobenzene [cytosol] <-> HCO3- [extracellular] + prostaglandin F2beta [cytosol] + S-glutathionyl-2-4-dinitrobenzene [extracellular]
   Genes: LOC105096489
   Evidence: PMID 14579113, 11076396

277. HMR_6204
   HCO3- [cytosol] + prostaglandin F2beta [extracellular] + S-glutathionyl-ethacrynic acid [cytosol] <-> HCO3- [extracellular] + prostaglandin F2beta [cytosol] + S-glutathionyl-ethacrynic acid [extracellular]
   Genes: LOC105096489
   Evidence: PMID 14579113, 11076396

278. HMR_6206
   HCO3- [cytosol] + prostaglandin G2 [extracellular] + S-glutathionyl-2-4-dinitrobenzene [cytosol] <-> HCO3- [extracellular] + prostaglandin G2 [cytosol] + S-glutathionyl-2-4-dinitrobenzene [extracellular]
   Genes: LOC105096489
   Evidence: PMID 14579113, 11076396

279. HMR_6207
   HCO3- [cytosol] + prostaglandin G2 [extracellular] + S-glutathionyl-ethacrynic acid [cytosol] <-> HCO3- [extracellular] + prostaglandin G2 [cytosol] + S-glutathionyl-ethacrynic acid [extracellular]
   Genes: LOC105096489
   Evidence: PMID 14579113, 11076396

280. HMR_6209
   HCO3- [cytosol] + prostaglandin H2 [extracellular] + S-glutathionyl-2-4-dinitrobenzene [cytosol] <-> HCO3- [extracellular] + prostaglandin H2 [cytosol] + S-glutathionyl-2-4-dinitrobenzene [extracellular]
   Genes: LOC105096489
   Evidence: PMID 14579113, 11076396

281. HMR_6210
   HCO3- [cytosol] + prostaglandin H2 [extracellular] + S-glutathionyl-ethacrynic acid [cytosol] <-> HCO3- [extracellular] + prostaglandin H2 [cytosol] + S-glutathionyl-ethacrynic acid [extracellular]
   Genes: LOC105096489
   Evidence: PMID 14579113, 11076396

282. HMR_6212
   HCO3- [cytosol] + prostaglandin I2 [extracellular] + S-glutathionyl-2-4-dinitrobenzene [cytosol] <-> HCO3- [extracellular] + prostaglandin I2 [cytosol] + S-glutathionyl-2-4-dinitrobenzene [extracellular]
   Genes: LOC105096489
   Evidence: PMID 14579113, 11076396

283. HMR_6213
   HCO3- [cytosol] + prostaglandin I2 [extracellular] + S-glutathionyl-ethacrynic acid [cytosol] <-> HCO3- [extracellular] + prostaglandin I2 [cytosol] + S-glutathionyl-ethacrynic acid [extracellular]
   Genes: LOC105096489
   Evidence: PMID 14579113, 11076396

284. HMR_6221
   GSH [cytosol] + HCO3- [cytosol] + leukotriene A4 [extracellular] <-> GSH [extracellular] + HCO3- [extracellular] + leukotriene A4 [cytosol]
   Genes: SLCO2A1
   Evidence: PMID 11076394, 11076396, 14579113

285. HMR_6222
   GSH [cytosol] + HCO3- [cytosol] + leukotriene B4 [extracellular] <-> GSH [extracellular] + HCO3- [extracellular] + leukotriene B4 [cytosol]
   Genes: SLCO2A1
   Evidence: PMID 11076394, 11076396, 14579113

286. HMR_6223
   GSH [cytosol] + HCO3- [cytosol] + leukotriene F4 [extracellular] <-> GSH [extracellular] + HCO3- [extracellular] + leukotriene F4 [cytosol]
   Genes: SLCO2A1
   Evidence: PMID 11076394, 11076396, 14579113

287. HMR_6224
   GSH [cytosol] + HCO3- [cytosol] + prostaglandin A1 [extracellular] <-> GSH [extracellular] + HCO3- [extracellular] + prostaglandin A1 [cytosol]
   Genes: SLCO2A1
   Evidence: PMID 11076394, 11076396, 14579113

288. HMR_6225
   GSH [cytosol] + HCO3- [cytosol] + prostaglandin A2 [extracellular] <-> GSH [extracellular] + HCO3- [extracellular] + prostaglandin A2 [cytosol]
   Genes: SLCO2A1
   Evidence: PMID 11076394, 11076396, 14579113

289. HMR_6226
   GSH [cytosol] + HCO3- [cytosol] + prostaglandin B1 [extracellular] <-> GSH [extracellular] + HCO3- [extracellular] + prostaglandin B1 [cytosol]
   Genes: SLCO2A1
   Evidence: PMID 11076394, 11076396, 14579113

290. HMR_6227
   GSH [cytosol] + HCO3- [cytosol] + prostaglandin B2 [extracellular] <-> GSH [extracellular] + HCO3- [extracellular] + prostaglandin B2 [cytosol]
   Genes: SLCO2A1
   Evidence: PMID 11076394, 11076396, 14579113

291. HMR_6228
   GSH [cytosol] + HCO3- [cytosol] + prostaglandin C1 [extracellular] <-> GSH [extracellular] + HCO3- [extracellular] + prostaglandin C1 [cytosol]
   Genes: SLCO2A1
   Evidence: PMID 11076394, 11076396, 14579113

292. HMR_6229
   GSH [cytosol] + HCO3- [cytosol] + prostaglandin C2 [extracellular] <-> GSH [extracellular] + HCO3- [extracellular] + prostaglandin C2 [cytosol]
   Genes: SLCO2A1
   Evidence: PMID 11076394, 11076396, 14579113

293. HMR_6230
   GSH [cytosol] + HCO3- [cytosol] + prostaglandin D1 [extracellular] <-> GSH [extracellular] + HCO3- [extracellular] + prostaglandin D1 [cytosol]
   Genes: SLCO2A1
   Evidence: PMID 11076394, 11076396, 14579113

294. HMR_6231
   GSH [cytosol] + HCO3- [cytosol] + prostaglandin D2 [extracellular] <-> GSH [extracellular] + HCO3- [extracellular] + prostaglandin D2 [cytosol]
   Genes: SLCO2A1
   Evidence: PMID 11076394, 11076396, 14579113

Subsystem: Transport reactions